KBase model GCF_001269425.1: Lysine biosynthesis
Organism: Candidatus Palibaumannia cicadellinicola
5 reactions and 1 gene.
The model file names no subsystems; reactions are grouped by the subsystem or pathway that their identifiers have in BiGG, VMH, KEGG or MetaCyc, so a group may be only a fragment of its pathway.

reaction | equation | compartment | EC | gene rule | PMID
rxn03012 | L-2-Amino-6-oxopimelate → H2O + H+ + tetrahydrodipicolinate | cytosol | 3.5.99.- | - | -
UDP-N-acetylmuramoyl-L-alanyl-D-glutamate:(L)-meso-2,6-diaminoheptanedioate gamma-ligase (ADP-forming) | ATP + meso-2,6-Diaminopimelate + UDP-N-acetylmuramoyl-L-alanyl-D-glutamate → ADP + Phosphate + H+ + UDP-N-acetylmuramoyl-L-alanyl-D-gamma-glutamyl-meso-2-6-diaminopimelate | cytosol | 6.3.2.13 | AB162_RS02270 | -
UDP-N-acetylmuramoyl-L-alanyl-D-glutamyl-meso-2,6-diaminoheptanedioate:D-alanyl-D-alanine ligase(ADP-forming) | ATP + Ala-Ala + UDP-N-acetylmuramoyl-L-alanyl-D-gamma-glutamyl-meso-2-6-diaminopimelate → ADP + Phosphate + H+ + UDP-N-acetylmuramoyl-L-alanyl-D-glutamyl-6-carboxy-L-lysyl-D-alanyl- D-alanine | cytosol | 6.3.2.10, 6.3.2.15 | - | -
meso-2,6-diaminoheptanedioate carboxy-lyase (L-lysine-forming) | H+ + meso-2,6-Diaminopimelate → CO2 + L-Lysine | cytosol | 4.1.1.20 | - | -
2,3,4,5-Tetrahydrodipicolinate:NADP+ oxidoreductase | NADPH + H+ + Dihydrodipicolinate → NADP + tetrahydrodipicolinate | cytosol | 1.3.1.26 | - | -